Phospholipid metabolism in Melioribacter roseus P3M-2

Class: Lipid metabolism. Proteins placed by automatic annotation (unreviewed entries).

Member: acyl phosphate:glycerol-3-phosphate acyltransferase (EC 2.3.1.275). Genes: plsY (MROS_2697, I6YZE9), plsY (MROS_1832, I6Z7C7)
  an acyl phosphate + sn-glycerol 3-phosphate = a 1-acyl-sn-glycero-3-phosphate + phosphate [RHEA:34075]
Member: phosphate acyltransferase (EC 2.3.1.274). Genes: plsX (MROS_2450, I6Z958)
  a fatty acyl-[ACP] + phosphate = an acyl phosphate + holo-[ACP] [RHEA:42292]
